XMP biosynthesis via de novo pathway in Pseudochelatococcus contaminans

Class: Purine metabolism. Proteins placed by automatic annotation (unreviewed entries).

Sub-pathway: XMP from IMP
Step 1 of 1: IMP dehydrogenase (EC 1.1.1.205). Genes: guaB (FHS81_003466, A0A7W5Z856)
  IMP + NAD(+) + H2O = XMP + NADH + H(+) [RHEA:11708]
